Aromatic amino acid biosynthesis in Bacillus thuringiensis serovar kurstaki HD73

Genome GCF_000338755.1 (Bacilli); 17 of 23 orthologous groups present.

- AroGA, 3-deoxy-D-arabino-heptulosonate 7-phosphate (DAHP) synthase (COG2876; EC 2.5.1.54): HD73_RS15245 (WP_001273576.1, 358 aa), HD73_RS24825 (WP_000168203.1, 357 aa)
- AroB, 3-dehydroquinate synthetase (COG0337; EC 4.2.3.4): HD73_RS09050 (WP_000526811.1, 361 aa)
- AroQ, 3-dehydroquinate dehydratase (COG0757; EC 4.2.1.10): HD73_RS22420 (WP_000735147.1, 146 aa)
- AroE, Shikimate 5-dehydrogenase (COG0169; EC 1.1.1.25): HD73_RS23105 (WP_000812077.1, 277 aa)
- AroK, Shikimate kinase (COG0703; EC 2.7.1.71): HD73_RS22600 (WP_000836650.1, 165 aa)
- AroA, 5-enolpyruvylshikimate-3-phosphate synthase (COG0128; EC 2.5.1.19): HD73_RS15265 (WP_000664624.1, 429 aa)
- AroC, Chorismate synthase (COG0082; EC 4.2.3.5): HD73_RS09045 (WP_001269389.1, 390 aa), HD73_RS15250 (WP_001269429.1, 390 aa)
- PheA, Chorismate mutase (COG1605; EC 5.4.99.5): HD73_RS15245 (WP_001273576.1, 358 aa), HD73_RS24825 (WP_000168203.1, 357 aa)
- PheA2, Prephenate dehydratase (COG0077; EC 4.2.1.51): HD73_RS23605 (WP_000621701.1, 283 aa)
- TyrA, Prephenate dehydrogenase (COG0287; EC 1.3.1.12): HD73_RS15260 (WP_001228131.1, 366 aa)
- TrpE, Anthranilate/para-aminobenzoate synthases component I (COG0147): HD73_RS00390 (WP_001189719.1, 465 aa), HD73_RS07620 (WP_002100838.1, 472 aa)
- PabA, Anthranilate/para-aminobenzoate synthase component II (glutamine amidotransferase) (COG0512): HD73_RS00395 (WP_000602296.1, 195 aa), HD73_RS07625 (WP_000636321.1, 195 aa)
- TrpD, Anthranilate phosphoribosyltransferase glycosyltransferase domain (COG0547; EC 2.4.2.18): HD73_RS07630 (WP_001067372.1, 341 aa)
- TrpF, Phosphoribosylanthranilate isomerase (COG0135; EC 5.3.1.24): HD73_RS07640 (WP_000865122.1, 204 aa)
- TrpC, Indole-3-glycerol phosphate synthase (COG0134; EC 4.1.1.48): HD73_RS07635 (WP_000536700.1, 253 aa)
- TrpA, Tryptophan synthase alpha chain (COG0159; EC 4.2.1.20): HD73_RS07650 (WP_000537815.1, 258 aa)
- TrpB, Tryptophan synthase beta chain (COG0133; EC 4.2.1.20): HD73_RS07645 (WP_001105021.1, 397 aa)
Not found in this genome: AroG1 (COG0722), AroG2 (COG3200), AroD (COG0710), AroK2 (COG1685), AroH (COG4401), TrpB2 (COG1350)
